Organism: Amphritea japonica ATCC BAA-1530. Proteins placed by automatic annotation (unreviewed entries).

Sub-pathway: malonyl-CoA from acetyl-CoA
Step 1 of 1: biotin carboxylase (EC 6.3.4.14). Genes: accC (AMJAP_2742, A0A7R6PPV2)
  N(6)-biotinyl-L-lysyl-[protein] + hydrogencarbonate + ATP = N(6)-carboxybiotinyl-L-lysyl-[protein] + ADP + phosphate + H(+) [RHEA:13501]
Step 1 of 1: acetyl-CoA carboxytransferase (EC 2.1.3.15). Genes: accA (AMJAP_0488, A0A7R6P7W9), accD (AMJAP_1790, A0A7R6SSJ2)
  N(6)-carboxybiotinyl-L-lysyl-[protein] + acetyl-CoA = N(6)-biotinyl-L-lysyl-[protein] + malonyl-CoA [RHEA:54728]

Pathway: malonyl-CoA biosynthesis (lipid metabolism) in Amphritea japonica ATCC BAA-1530.
